NAD(+) biosynthesis in [Collinsella] massiliensis

Class: Cofactor biosynthesis. Proteins placed by automatic annotation (unreviewed entries).

Sub-pathway: nicotinate D-ribonucleotide from nicotinate
Step 1 of 1: nicotinate phosphoribosyltransferase (EC 6.3.4.21). Genes: B5G02_06045 (A0A1Y3XSL6)
  5-phospho-alpha-D-ribose 1-diphosphate + nicotinate + ATP + H2O = nicotinate beta-D-ribonucleotide + ADP + phosphate + diphosphate [RHEA:36163]

Sub-pathway: deamido-NAD(+) from nicotinate D-ribonucleotide
Step 1 of 1: nicotinate-nucleotide adenylyltransferase (EC 2.7.7.18). Genes: nadD (B5G02_03930, A0A1Y3Y0L4)
  nicotinate beta-D-ribonucleotide + ATP + H(+) = deamido-NAD(+) + diphosphate [RHEA:22860]

Sub-pathway: NAD(+) from deamido-NAD(+) (L-Gln route)
Step 1 of 1: NAD(+) synthase (glutamine-hydrolyzing) (EC 6.3.5.1). Genes: nadE (B5G02_09140, A0A1Y3XJ89)
  deamido-NAD(+) + L-glutamine + ATP + H2O = L-glutamate + AMP + diphosphate + NAD(+) + H(+) [RHEA:24384]
